MapMan bin: Protein modification > glycosylation > N-linked glycosylation > dolichol-phosphate-linked oligosaccharide precursor assembly > flippase (RFT1)
Species: Asparagus officinalis
Database: MapMan bin assignment (PLAZA 5.0)
Identifier: 18.1.1.4.12
Parent bin: Protein modification > glycosylation > N-linked glycosylation > dolichol-phosphate-linked oligosaccharide precursor assembly

Genes assigned to this bin (1):
- evm.TU.AsparagusV1_04.3306.V1.1
